Two-component system - Sinorhizobium meliloti GR4
KEGG pathway smeg02020
Organism: Sinorhizobium meliloti GR4 (Prokaryotes > Bacteria > Alphaproteobacteria > Sinorhizobium)
Genes are placed on KEGG's reference pathway by orthology. The organism may not use every step.
Class: Environmental Information Processing > Signal transduction

Two-component signal transduction systems enable bacteria to sense, respond, and adapt to changes in their environment or in their intracellular state. Each two-component system consists of a sensor protein-histidine kinase (HK) and a response regulator (RR). In the prototypical two-component pathway, the sensor HK phosphorylates its own conserved His residue in response to a signal(s) in the environment. Subsequently, the phosphoryl group of HK is transferred onto a specific Asp residue on the RR. The activated RR can then effect changes in cellular physiology, often by regulating gene expression. Two-component pathways thus often enable cells to sense and respond to stimuli by inducing changes in transcription.

Interactions and regulation (reference wiring, genes placed by orthology)
  Key: -> activation, -| inhibition, => induced expression, =| repressed expression, --- binding, -+- dissociation, ..> indirect effect, -/- lost interaction, ... state change.
  Orthophosphate is linked to C770_GR4Chr0505 [phoR] (relation type not given)
  C770_GR4Chr0505 [phoR] -> C770_GR4Chr0511 [phoB]/C770_GR4pC0936 [phoB]/C770_GR4pC0939 [phoB] (phosphorylation)
  Potassium cation is linked to C770_GR4Chr2443 [envZ] (relation type not given)
  C770_GR4Chr2443 [envZ] -> C770_GR4Chr2442 [ompR] (phosphorylation)
  Potassium cation -> C770_GR4pC0048 [kdpD]
  C770_GR4pC0048 [kdpD] -> C770_GR4pC0049 [kdpE] (phosphorylation)
  C770_GR4pC0049 [kdpE] => C770_GR4pC0045 [kdpA]; C770_GR4pC0046 [kdpB]; C770_GR4pC0047 [kdpC]
  C770_GR4pD0188 [tctE] -> C770_GR4pD0187 [tctD] (phosphorylation)
  C770_GR4pD0187 [tctD] => C770_GR4Chr1818 [tctA] group (C770_GR4Chr1818 [tctA], C770_GR4pC0285 [tctA], C770_GR4pD0021 [tctA], C770_GR4pD0156 [tctA], C770_GR4pD0183 [tctA]); C770_GR4pC0284 [tctB] group (C770_GR4pC0284 [tctB], C770_GR4pD0022 [tctB], C770_GR4pD0155 [tctB], C770_GR4pD0184 [tctB]); C770_GR4pC0283 [tctC] group (C770_GR4pC0283 [tctC], C770_GR4pD0023 [tctC], C770_GR4pD0154 [tctC], C770_GR4pD0185 [tctC])
  C770_GR4Chr0405 [glnD] -> C770_GR4Chr1678 [glnB]
  C770_GR4Chr1678 [glnB] -> C770_GR4Chr1478 [glnL]
  C770_GR4Chr1478 [glnL] -> C770_GR4Chr1479 [glnG] (phosphorylation)
  C770_GR4Chr1479 [glnG] => C770_GR4Chr0097 [glnA] group (C770_GR4Chr0097 [glnA], C770_GR4Chr0694 [glnA], C770_GR4Chr1679 [glnA], C770_GR4Chr2270 [glnA], C770_GR4Chr2608 [glnA], C770_GR4Chr2681 [glnA], C770_GR4pD0179 [glnA])
  Nitrogen is linked to C770_GR4Chr1478 [glnL] and C770_GR4Chr1480 [ntrY] (relation type not given)
  C770_GR4Chr1480 [ntrY] -> C770_GR4Chr1481 [ntrX] (phosphorylation)
  C770_GR4Chr1481 [ntrX] => C770_GR4pC1045 [nifA]
  Succinate/(S)-Malate/L-Aspartate is linked to C770_GR4pD0099 [dctB]/C770_GR4pD0712 [dctB] (relation type not given)
  C770_GR4pD0099 [dctB]/C770_GR4pD0712 [dctB] -> C770_GR4pD0098 [dctD] (phosphorylation)
  C770_GR4pD0098 [dctD] => C770_GR4pD0100 [dctA]
  C770_GR4Chr0043 [chvG] -> C770_GR4Chr0044 [chvI] (phosphorylation)
  the complex of C770_GR4Chr0627 [cheA]/C770_GR4pC0523 [cheA] + C770_GR4Chr0425 [mcp] group (C770_GR4Chr0425 [mcp], C770_GR4Chr0455 [mcp], C770_GR4Chr0624 [mcp], C770_GR4Chr0697 [mcp], C770_GR4Chr1951 [mcp], C770_GR4Chr2207 [mcp], C770_GR4Chr3142 [mcp], C770_GR4pC0524 [mcp]) + C770_GR4Chr0628 [cheW] group (C770_GR4Chr0628 [cheW], C770_GR4Chr2206 [cheW], C770_GR4Chr3141 [cheW], C770_GR4pC0525 [cheW]) -> C770_GR4Chr0626 [cheY]/C770_GR4Chr0631 [cheY]/C770_GR4Chr2843 [cheY]; C770_GR4Chr0630 [cheB] group (C770_GR4Chr0630 [cheB], C770_GR4pC0522 [cheB], C770_GR4pD1103 [cheB], C770_GR4pD1102 [cheBR]) (phosphorylation)
  C770_GR4Chr0630 [cheB] group -| C770_GR4Chr0425 [mcp] group (demethylation)
  C770_GR4Chr0629 [cheR]/C770_GR4pC0526 [cheR]/C770_GR4pD1102 [cheBR] -> C770_GR4Chr0425 [mcp] group (methylation)
  C770_GR4Chr1005 [divJ] -> C770_GR4Chr1310 [pleD]; C770_GR4Chr1309 [divK] (phosphorylation)
  C770_GR4Chr1309 [divK] -> C770_GR4Chr1031 [pleC]/C770_GR4Chr1936 [pleC]
  C770_GR4Chr1309 [divK] -| C770_GR4Chr1853 [cckA] (indirect effect)
  C770_GR4Chr1853 [cckA] -> C770_GR4Chr2844 [chpT] (phosphorylation)
  C770_GR4Chr2844 [chpT] -| C770_GR4Chr2953 [cpdR] (phosphorylation)
  C770_GR4Chr2844 [chpT] -> C770_GR4Chr2842 [ctrA] (phosphorylation)
  C770_GR4Chr1031 [pleC]/C770_GR4Chr1936 [pleC] -> C770_GR4Chr1310 [pleD] (phosphorylation)
  C770_GR4Chr1310 [pleD] is linked to 3',5'-Cyclic diGMP (relation type not given)
  Oxygen is linked to C770_GR4pC0724 [fixL] (relation type not given)
  C770_GR4pC0724 [fixL] -> C770_GR4pC0725 [fixJ]/C770_GR4pC1074 [fixJ] (phosphorylation)
  C770_GR4pC0725 [fixJ]/C770_GR4pC1074 [fixJ] => C770_GR4pC1045 [nifA]; C770_GR4pC0727 [fixK]/C770_GR4pC1072 [fixK]/C770_GR4pC1143 [fixK]
  C770_GR4Chr0066 [regB] -> C770_GR4Chr0065 [regA] (phosphorylation)
  C770_GR4Chr0065 [regA] => C770_GR4Chr0229 [CYC] group (C770_GR4Chr0229 [CYC], C770_GR4Chr2616 [CYC], C770_GR4pC0566 [CYC], C770_GR4pC0777 [CYC], C770_GR4pD1417 [CYC]); C770_GR4pC1045 [nifA]; C770_GR4Chr1874 [UQCRFS1]/C770_GR4pA178 [UQCRFS1]; C770_GR4Chr1873 [CYTB]; C770_GR4Chr1872 [CYC1]; C770_GR4pC0730 [ccoN]/C770_GR4pC1071 [ccoN]/C770_GR4pC1198 [ccoN]; C770_GR4pC0731 [ccoO]/C770_GR4pC1070 [ccoO]/C770_GR4pC1197 [ccoO]; C770_GR4pC0732 [ccoQ]/C770_GR4pC1069 [ccoQ]/C770_GR4pC1196 [ccoQ]; C770_GR4pC0733 [ccoP]/C770_GR4pC1068 [ccoP]/C770_GR4pC1195 [ccoP]; C770_GR4Chr0555 [cydA]; C770_GR4Chr0554 [cydB]

Genes
  C770_GR4Chr0505: phosphate regulon sensor kinase PhoR [K07636; EC 2.7.13.3]
  C770_GR4Chr0511: phosphate regulon transcriptional regulatory protein PhoB [K07657]
  C770_GR4pC0936: Response regulators consisting of a CheY-like receiver domain and a winged-helix DNA-binding domain protein [K07657]
  C770_GR4pC0939: Response regulators consisting of a CheY-like receiver domain and a winged-helix DNA-binding domain protein [K07657]
  C770_GR4Chr3230: Phosphodiesterase/alkaline phosphatase D [K01113; EC 3.1.3.1]
  C770_GR4Chr0506: ABC-type phosphate transport system, periplasmic component [K02040]
  C770_GR4Chr2443: Signal transduction histidine kinase [K07638; EC 2.7.13.3]
  C770_GR4Chr2442: Response regulators consisting of a CheY-like receiver domain and a winged-helix DNA-binding domain protein [K07659]
  C770_GR4Chr1027: periplasmic serine protease, Do/DeqQ family [K04771; EC 3.4.21.107]
  C770_GR4Chr2174: periplasmic serine protease, Do/DeqQ family [K04771; EC 3.4.21.107]
  C770_GR4pC0869: Trypsin-like serine protease, typically periplasmic, containing C-terminal PDZ domain [K04771; EC 3.4.21.107]
  C770_GR4pA151: RND family efflux transporter, MFP subunit [K07798]
  C770_GR4pD0415: RND family efflux transporter, MFP subunit [K07798]
  C770_GR4pA150: heavy metal efflux pump (cobalt-zinc-cadmium) [K07787]
  C770_GR4pD0416: heavy metal efflux pump (cobalt-zinc-cadmium) [K07787]
  C770_GR4Chr0658: Flagellin-related hook-associated protein [K02406]
  C770_GR4Chr0659: Flagellin-related hook-associated protein [K02406]
  C770_GR4Chr0660: Flagellin-related hook-associated protein [K02406]
  C770_GR4Chr0661: Flagellin-related hook-associated protein [K02406]
  C770_GR4Chr0643: flagellar motor stator protein MotA [K02556]
  C770_GR4pC0048: Osmosensitive K+ channel histidine kinase [K07646; EC 2.7.13.3]
  C770_GR4pC0049: Response regulators consisting of a CheY-like receiver domain and a winged-helix DNA-binding domain protein [K07667]
  C770_GR4pC0045: K+-transporting ATPase, KdpA [K01546]
  C770_GR4pC0046: K+-transporting ATPase, B subunit [K01547; EC 7.2.2.6]
  C770_GR4pC0047: K+-transporting ATPase, C subunit [K01548]
  C770_GR4pD0188: Signal transduction histidine kinase [K07649; EC 2.7.13.3]
  C770_GR4pD0187: Response regulators consisting of a CheY-like receiver domain and a winged-helix DNA-binding domain protein [K07774]
  C770_GR4Chr1818: hypothetical protein [K07793]
  C770_GR4pC0285: hypothetical protein [K07793]
  C770_GR4pD0021: hypothetical protein [K07793]
  C770_GR4pD0156: hypothetical protein [K07793]
  C770_GR4pD0183: hypothetical protein [K07793]
  C770_GR4pC0284: Tripartite tricarboxylate transporter TctB family [K07794]
  C770_GR4pD0022: Tripartite tricarboxylate transporter TctB family [K07794]
  C770_GR4pD0155: Tripartite tricarboxylate transporter TctB family [K07794]
  C770_GR4pD0184: Tripartite tricarboxylate transporter TctB family [K07794]
  C770_GR4pC0283: hypothetical protein [K07795]
  C770_GR4pD0023: hypothetical protein [K07795]
  C770_GR4pD0154: hypothetical protein [K07795]
  C770_GR4pD0185: hypothetical protein [K07795]
  C770_GR4Chr1253: Uncharacterized protein required for cytochrome oxidase assembly [K02259; EC 1.17.99.9]
  C770_GR4Chr0377: chromosomal replication initiator protein DnaA [K02313]
  C770_GR4Chr1190: hypothetical protein [K14205; EC 2.3.2.3]
  C770_GR4Chr0043: Signal transduction histidine kinase [K14980; EC 2.7.13.3]
  C770_GR4Chr0044: Response regulators consisting of a CheY-like receiver domain and a winged-helix DNA-binding domain protein [K14981]
  C770_GR4Chr3258: bifunctional citrate lyase beta subunit [K01644; EC 4.1.3.34]
  C770_GR4pD0266: Response regulator containing a CheY-like receiver domain and an HTH DNA-binding domain [K07684]
  C770_GR4pD1517: Response regulator containing a CheY-like receiver domain and an HTH DNA-binding domain [K07684]
  C770_GR4pD0542: Beta-lactamase class C and other penicillin binding protein [K01467; EC 3.5.2.6]
  C770_GR4pC1370: Fatty acid desaturase [K10255; EC 1.14.19.23, 1.14.19.45]
  C770_GR4pC1238: putative secreted protein [K27078]
  C770_GR4pC0492: P pilus assembly protein, chaperone PapD [K07346]
  C770_GR4pC1237: P pilus assembly protein, chaperone PapD [K07346]
  C770_GR4pC1236: P pilus assembly protein, porin PapC [K07347]
  C770_GR4Chr0144: Flp pilus assembly protein, pilin Flp [K02651]
  C770_GR4Chr2732: Flp pilus assembly protein, pilin Flp [K02651]
  C770_GR4pC0518: Flp pilus assembly protein, pilin Flp [K02651]
  C770_GR4Chr0146: Flp pilus assembly protein CpaB [K02279]
  C770_GR4pC0515: Flp pilus assembly protein CpaB [K02279]
  C770_GR4Chr0147: Flp pilus assembly protein, secretin CpaC [K02280]
  C770_GR4pC1279: Flp pilus assembly protein, secretin CpaC [K02280]
  C770_GR4pC1351: Flp pilus assembly protein, secretin CpaC [K02280]
  C770_GR4Chr0149: Flp pilus assembly protein, ATPase CpaE [K02282]
  C770_GR4pC0516: Flp pilus assembly protein, ATPase CpaE [K02282]
  C770_GR4Chr0150: Flp pilus assembly protein, ATPase CpaF [K02283; EC 7.4.2.8]
  C770_GR4pC0519: Flp pilus assembly protein, ATPase CpaF [K02283; EC 7.4.2.8]
  C770_GR4Chr0151: Flp pilus assembly protein TadB [K12510]
  C770_GR4pC0520: Flp pilus assembly protein TadB [K12510]
  C770_GR4Chr0152: Flp pilus assembly protein TadC [K12511]
  C770_GR4pC0521: Flp pilus assembly protein TadC [K12511]
  C770_GR4Chr1905: putative membrane protein [K27080]
  C770_GR4Chr0405: [Protein-PII] uridylyltransferase [K00990; EC 2.7.7.59]
  C770_GR4Chr1678: Nitrogen regulatory protein PII [K04751]
  C770_GR4Chr1478: Signal transduction histidine kinase, nitrogen specific [K07708; EC 2.7.13.3]
  C770_GR4Chr1479: nitrogen regulation protein NR(I) [K07712]
  C770_GR4Chr0097: glutamine synthetase, type III [K01915; EC 6.3.1.2]
  C770_GR4Chr0694: Glutamine synthetase [K01915; EC 6.3.1.2]
  C770_GR4Chr1679: glutamine synthetase, type I [K01915; EC 6.3.1.2]
  C770_GR4Chr2270: Glutamine synthetase [K01915; EC 6.3.1.2]
  C770_GR4Chr2608: Glutamine synthetase [K01915; EC 6.3.1.2]
  C770_GR4Chr2681: Glutamine synthetase [K01915; EC 6.3.1.2]
  C770_GR4pD0179: Glutamine synthetase [K01915; EC 6.3.1.2]
  C770_GR4Chr1480: Signal transduction histidine kinase involved in nitrogen fixation and metabolism regulation [K13598; EC 2.7.13.3]
  C770_GR4Chr1481: Response regulator containing CheY-like receiver, AAA-type ATPase, and DNA-binding domains [K13599]
  C770_GR4pC1045: Nif-specific regulatory protein [K02584]
  C770_GR4Chr0530: acetyl-CoA acetyltransferase [K00626; EC 2.3.1.9]
  C770_GR4Chr0885: acetyl-CoA acetyltransferase [K00626; EC 2.3.1.9]
  C770_GR4Chr1732: Acetyl-CoA acetyltransferase [K00626; EC 2.3.1.9]
  C770_GR4Chr3357: acetyl-CoA acetyltransferase [K00626; EC 2.3.1.9]
  C770_GR4pC0585: acetyl-CoA acetyltransferase [K00626; EC 2.3.1.9]
  C770_GR4pD0099: Signal transduction histidine kinase regulating C4-dicarboxylate transport system [K10125; EC 2.7.13.3]
  C770_GR4pD0712: Signal transduction histidine kinase regulating C4-dicarboxylate transport system [K10125; EC 2.7.13.3]
  C770_GR4pD0098: Response regulator containing CheY-like receiver, AAA-type ATPase, and DNA-binding domains [K10126]
  C770_GR4pD0100: Na+/H+-dicarboxylate symporter [K11103]
  C770_GR4Chr0390: RNA polymerase sigma-54 factor [K03092]
  C770_GR4Chr0629: Methylase of chemotaxis methyl-accepting protein [K00575; EC 2.1.1.80]
  C770_GR4pC0526: Methylase of chemotaxis methyl-accepting protein [K00575; EC 2.1.1.80]
  C770_GR4pD1102: bifunctional PAS domain S-box [K13924; EC 2.1.1.80, 3.1.1.61]
  C770_GR4Chr0425: Methyl-accepting chemotaxis protein [K03406]
  C770_GR4Chr0455: Methyl-accepting chemotaxis protein [K03406]
  C770_GR4Chr0624: Methyl-accepting chemotaxis protein [K03406]
  C770_GR4Chr0697: Methyl-accepting chemotaxis protein [K03406]
  C770_GR4Chr1951: Methyl-accepting chemotaxis protein [K03406]
  C770_GR4Chr2207: Methyl-accepting chemotaxis protein [K03406]
  C770_GR4Chr3142: PAS domain S-box [K03406]
  C770_GR4pC0524: Methyl-accepting chemotaxis protein [K03406]
  C770_GR4Chr0628: Chemotaxis signal transduction protein [K03408]
  C770_GR4Chr2206: Chemotaxis signal transduction protein [K03408]
  C770_GR4Chr3141: Chemotaxis signal transduction protein [K03408]
  C770_GR4pC0525: Chemotaxis signal transduction protein [K03408]
  C770_GR4Chr0627: Chemotaxis protein histidine kinase and related kinase [K03407; EC 2.7.13.3]
  C770_GR4pC0523: Chemotaxis protein histidine kinase and related kinase [K03407; EC 2.7.13.3]
  C770_GR4Chr0626: Response regulator containing CheY-like receiver, AAA-type ATPase, and DNA-binding domains [K03413]
  C770_GR4Chr0631: Response regulator containing a CheY-like receiver domain and an HD-GYP domain [K03413]
  C770_GR4Chr2843: Response regulator containing a CheY-like receiver domain and a GGDEF domain [K03413]
  C770_GR4Chr0630: Chemotaxis response regulator containing a CheY-like receiver domain and a methylesterase domain [K03412; EC 3.1.1.61, 3.5.1.44]
  C770_GR4pC0522: Chemotaxis response regulator containing a CheY-like receiver domain and a methylesterase domain [K03412; EC 3.1.1.61, 3.5.1.44]
  C770_GR4pD1103: Chemotaxis response regulator containing a CheY-like receiver domain and a methylesterase domain [K03412; EC 3.1.1.61, 3.5.1.44]
  C770_GR4Chr1031: PAS domain S-box [K07716; EC 2.7.13.3]
  C770_GR4Chr1936: Signal transduction histidine kinase [K07716; EC 2.7.13.3]
  C770_GR4Chr1310: diguanylate cyclase (GGDEF) domain protein [K02488; EC 2.7.7.65]
  C770_GR4Chr1005: Signal transduction histidine kinase [K11357; EC 2.7.13.3]
  C770_GR4Chr1309: CheY-like receiver [K11443]
  C770_GR4Chr1853: PAS domain S-box [K13587; EC 2.7.13.3]
  C770_GR4Chr2844: hypothetical protein [K13588]
  C770_GR4Chr2842: Response regulators consisting of a CheY-like receiver domain and a winged-helix DNA-binding domain protein [K13584]
  C770_GR4Chr2953: Response regulator containing CheY-like receiver, AAA-type ATPase, and DNA-binding domains [K13589]
  C770_GR4Chr1735: tripartite ATP-independent periplasmic transporter solute receptor, DctP family [K11688]
  C770_GR4Chr1741: tripartite ATP-independent periplasmic transporter solute receptor, DctP family [K11688]
  C770_GR4Chr1975: TRAP-type mannitol/chloroaromatic compound transport system, periplasmic component [K11688]
  C770_GR4Chr2100: TRAP-type mannitol/chloroaromatic compound transport system, periplasmic component [K11688]
  C770_GR4pC1297: tripartite ATP-independent periplasmic transporter solute receptor, DctP family [K11688]
  C770_GR4pC1353: TRAP-type C4-dicarboxylate transport system, periplasmic component [K11688]
  C770_GR4pD0012: tripartite ATP-independent periplasmic transporter solute receptor, DctP family [K11688]
  C770_GR4pD0349: tripartite ATP-independent periplasmic transporter solute receptor, DctP family [K11688]
  C770_GR4pD0481: TRAP-type C4-dicarboxylate transport system, periplasmic component [K11688]
  C770_GR4pD0652: tripartite ATP-independent periplasmic transporter solute receptor, DctP family [K11688]
  C770_GR4pD1173: tripartite ATP-independent periplasmic transporter solute receptor, DctP family [K11688]
  C770_GR4pD1228: TRAP-type C4-dicarboxylate transport system, periplasmic component [K11688]
  C770_GR4pD1283: TRAP-type C4-dicarboxylate transport system, periplasmic component [K11688]
  C770_GR4pD1301: tripartite ATP-independent periplasmic transporter solute receptor, DctP family [K11688]
  C770_GR4Chr1742: TRAP-type C4-dicarboxylate transport system, small permease component [K11689]
  C770_GR4Chr1972: TRAP-type mannitol/chloroaromatic compound transport system, small permease component [K11689]
  C770_GR4Chr2099: TRAP-type mannitol/chloroaromatic compound transport system, small permease component [K11689]
  C770_GR4pC1299: TRAP-type C4-dicarboxylate transport system, small permease component [K11689]
  C770_GR4pC1354: TRAP-type C4-dicarboxylate transport system, small permease component [K11689]
  C770_GR4pD0014: TRAP-type C4-dicarboxylate transport system, small permease component [K11689]
  C770_GR4pD0350: TRAP-type C4-dicarboxylate transport system, small permease component [K11689]
  C770_GR4pD0482: TRAP-type C4-dicarboxylate transport system, small permease component [K11689]
  C770_GR4pD0653: TRAP-type C4-dicarboxylate transport system, small permease component [K11689]
  C770_GR4pD1172: TRAP-type C4-dicarboxylate transport system, small permease component [K11689]
  C770_GR4pD1229: TRAP-type C4-dicarboxylate transport system, small permease component [K11689]
  C770_GR4pD1281: TRAP-type C4-dicarboxylate transport system, small permease component [K11689]
  C770_GR4pD1300: TRAP-type C4-dicarboxylate transport system, small permease component [K11689]
  C770_GR4Chr1743: TRAP transporter, DctM subunit [K11690]
  C770_GR4Chr1973: TRAP-type mannitol/chloroaromatic compound transport system, large permease component [K11690]
  C770_GR4Chr2098: TRAP-type mannitol/chloroaromatic compound transport system, large permease component [K11690]
  C770_GR4pC1298: TRAP transporter, DctM subunit [K11690]
  C770_GR4pC1355: TRAP-type C4-dicarboxylate transport system, large permease component [K11690]
  C770_GR4pD0013: TRAP transporter, DctM subunit [K11690]
  C770_GR4pD0351: TRAP transporter, DctM subunit [K11690]
  C770_GR4pD0483: TRAP transporter, DctM subunit [K11690]
  C770_GR4pD0654: TRAP transporter, DctM subunit [K11690]
  C770_GR4pD1171: TRAP-type C4-dicarboxylate transport system, large permease component [K11690]
  C770_GR4pD1230: TRAP transporter, DctM subunit [K11690]
  C770_GR4pD1282: TRAP transporter, DctM subunit [K11690]
  C770_GR4pD1299: TRAP transporter, DctM subunit [K11690]
  C770_GR4Chr1736: TRAP transporter, DctM subunit [K21393]
  C770_GR4pC0724: PAS domain S-box [K14986; EC 2.7.13.3]
  C770_GR4pC0725: Response regulator [K14987]
  C770_GR4pC1074: Response regulator [K14987]
  C770_GR4pC0727: cAMP-binding protein [K15861]
  C770_GR4pC1072: cAMP-binding proteins - catabolite gene activator and regulatory subunit of cAMP-dependent protein kinase [K15861]
  C770_GR4pC1143: cAMP-binding proteins - catabolite gene activator and regulatory subunit of cAMP-dependent protein kinase [K15861]
  C770_GR4Chr0482: cAMP-binding proteins - catabolite gene activator and regulatory subunit of cAMP-dependent protein kinase [K10914]
  C770_GR4pC0909: Cyclic nucleotide-binding domain protein [K10914]
  C770_GR4Chr1837: glutaminase A [K01425; EC 3.5.1.2]
  C770_GR4Chr0066: Signal transduction histidine kinase [K15011; EC 2.7.13.3]
  C770_GR4Chr0065: Response regulator consisting of a CheY-like receiver domain and a Fis-type HTH domain protein [K15012]
  C770_GR4Chr1874: ubiquinol-cytochrome c reductase, iron-sulfur subunit [K00411; EC 7.1.1.8]
  C770_GR4pA178: Rieske Fe-S protein [K00411; EC 7.1.1.8]
  C770_GR4Chr1873: Cytochrome b subunit of the bc complex [K00412]
  C770_GR4Chr1872: Cytochrome c1 [K00413]
  C770_GR4Chr0229: Cytochrome c2 [K08738]
  C770_GR4Chr2616: Cytochrome c2 [K08738]
  C770_GR4pC0566: hypothetical protein [K08738]
  C770_GR4pC0777: Cytochrome c2 [K08738]
  C770_GR4pD1417: Cytochrome c2 [K08738]
  C770_GR4pC0730: cytochrome c oxidase, cbb3-type, subunit I [K00404; EC 7.1.1.9]
  C770_GR4pC1071: cytochrome c oxidase, cbb3-type, subunit I [K00404; EC 7.1.1.9]
  C770_GR4pC1198: cytochrome c oxidase, cbb3-type, subunit I [K00404; EC 7.1.1.9]
  C770_GR4pC0731: cytochrome c oxidase, cbb3-type, subunit II [K00405]
  C770_GR4pC1070: cytochrome c oxidase, cbb3-type, subunit II [K00405]
  C770_GR4pC1197: cytochrome c oxidase, cbb3-type, subunit II [K00405]
  C770_GR4pC0732: Cbb3-type cytochrome oxidase, subunit 3 [K00407]
  C770_GR4pC1069: Cbb3-type cytochrome oxidase, subunit 3 [K00407]
  C770_GR4pC1196: Cbb3-type cytochrome oxidase, subunit 3 [K00407]
  C770_GR4pC0733: cytochrome c oxidase, cbb3-type, subunit III [K00406]
  C770_GR4pC1068: cytochrome c oxidase, cbb3-type, subunit III [K00406]
  C770_GR4pC1195: cytochrome c oxidase, cbb3-type, subunit III [K00406]
  C770_GR4Chr0555: Cytochrome bd-type quinol oxidase, subunit 1 [K00425; EC 7.1.1.7]
  C770_GR4Chr0554: cytochrome d oxidase, subunit II (cydB) [K00426; EC 7.1.1.7]
  C770_GR4Chr1533: type I secretion outer membrane protein, TolC family [K12340]
  C770_GR4Chr0573: Periplasmic protein involved in polysaccharide export [K01991]
  C770_GR4Chr1247: Periplasmic protein involved in polysaccharide export [K01991]
  C770_GR4Chr1248: Uncharacterized protein involved in exopolysaccharide biosynthesis [K16692; EC 2.7.10.3]
  C770_GR4Chr2084: Fe2+-dicitrate sensor, membrane component [K07165]

Compounds on the reference map, across all species
Oxygen; Orthophosphate; L-Glutamate; D-Glucose; Manganese; Oxaloacetate; Zinc cation; Succinate; L-Aspartate; L-Glutamine; Copper; Nitrite; D-Glucose 6-phosphate; Fumarate; (S)-Malate; Citrate; Acetoacetate; CO; Potassium cation; Nitrate; Hydrogen; Nickel; Magnesium cation; Ubiquinone; Nitric oxide; L-Noradrenaline; Nitrogen; L-Adrenaline; Menaquinone; L-Fucose; Trimethylamine N-oxide; Bacitracin; Tetrathionate; (3R)-3-Hydroxydodecanoyl-[acyl-carrier protein]; 2-Demethylmenaquinone; Fe-enterobactin; Vancomycin; Lead; Polymyxin B; N-(3-(S)-Hydroxybutyryl)homoserine lactone; 3-Hydroxy-palmitic acid methyl ester; Ramoplanin A2; Colistin sulfate; Fe3+; AI-2; 3',5'-Cyclic diGMP; CAI-1; 12-Methyltetradecanoic acid; cis-11-Methyl-2-dodecenoic acid; AIP-1; CSP; AIP-2; AIP-3; AIP-4; AgrD1 peptide

Related pathways
  Oxidative phosphorylation; Peptidoglycan biosynthesis; Nitrogen metabolism; Bacterial chemotaxis; Flagellar assembly; Bacterial secretion system
